One subsystem of EMBL GEMs Caulobacter vibrioides T5M6, a genome-scale metabolic model of Caulobacter vibrioides T5M6: 3 reactions and 2 genes.
The model file names no subsystems; reactions are grouped by the subsystem or pathway that their identifiers have in BiGG, VMH, KEGG or MetaCyc, so a group may be only a fragment of its pathway.

reaction | equation | compartment | EC | gene rule | PMID
D-glucarate transport via proton symport, reversible | D-Glucarate [extracellular space] + H+ [extracellular space] <-> D-Glucarate [cytosol] + H+ [cytosol] | several | - | WP_058349300.1 | -
3-hydroxycinnamic acid transport via proton symport, reversible | 3-hydroxycinnamic acid [extracellular space] + H+ [extracellular space] <-> 3-hydroxycinnamic acid [cytosol] + H+ [cytosol] | several | - | WP_058346698.1 | -
3-(3-hydroxyphenyl)propionate transport via proton symport, reversible | 3-(3-hydroxy-phenyl)propionate [extracellular space] + H+ [extracellular space] <-> 3-(3-hydroxy-phenyl)propionate [cytosol] + H+ [cytosol] | several | - | WP_058346698.1 | -

Genes: WP_058349300.1, WP_058346698.1

Subsystem: Putative Transporters